L-methionine biosynthesis via de novo pathway in Microbacterium oxydans

Class: Amino-acid biosynthesis. Proteins placed by automatic annotation (unreviewed entries).

Sub-pathway: L-homoserine from L-aspartate
Step 1 of 3: aspartate kinase (EC 2.7.2.4). Genes: ask (RS83_02122, A0A0F0L7H9)
  L-aspartate + ATP = 4-phospho-L-aspartate + ADP [RHEA:23776]
Step 2 of 3: aspartate-semialdehyde dehydrogenase (EC 1.2.1.11). Genes: asd (RS83_02123, A0A0F0L8M1)
  L-aspartate 4-semialdehyde + phosphate + NADP(+) = 4-phospho-L-aspartate + NADPH + H(+) [RHEA:24284]
Step 3 of 3: homoserine dehydrogenase (EC 1.1.1.3). Genes: hom_2 (RS83_03349, A0A0F0L6G9), hom_1 (RS83_00129, A0A0F0LJQ8)
  L-homoserine + NAD(+) = L-aspartate 4-semialdehyde + NADH + H(+) [RHEA:15757]
  L-homoserine + NADP(+) = L-aspartate 4-semialdehyde + NADPH + H(+) [RHEA:15761]

Sub-pathway: O-acetyl-L-homoserine from L-homoserine
Step 1 of 1: homoserine O-acetyltransferase (EC 2.3.1.31). Genes: metX (RS83_03417, A0A0F0L9V6)
  L-homoserine + acetyl-CoA = O-acetyl-L-homoserine + CoA [RHEA:13701]
